Acarbose and validamycin biosynthesis - Sphingobacterium sp. DR205
KEGG pathway spdr00525
Organism: Sphingobacterium sp. DR205 (Prokaryotes > Bacteria > Bacteroidota > Sphingobacterium)
Projected from a reference pathway through KEGG orthologs, so not all of it need apply to this organism.
Class: Metabolism > Biosynthesis of other secondary metabolites

Reactions:
  D-Glucose 1-phosphate => dTDP-glucose. dTTP + D-Glucose 1-phosphate <=> Diphosphate + dTDP-glucose (R02328, EC 2.7.7.24). Catalysed by glucose-1-phosphate thymidylyltransferase: rfbA (G6053_01600).
  dTDP-glucose => dTDP-4-oxo-6-deoxy-D-glucose. dTDP-glucose <=> dTDP-4-oxo-6-deoxy-D-glucose + H2O (R06513, EC 4.2.1.46). Catalysed by dTDP-glucose 4,6-dehydratase: rfbB (G6053_01585), G6053_02190.

Compounds on the reference map, across all species:
D-Glucose 1-phosphate; dTDP-glucose; dTDP-4-amino-4,6-dideoxy-D-glucose; Acarbose; dTDP-4-oxo-6-deoxy-D-glucose; Validamycin A; 2-epi-5-epi-Valiolone; 2-epi-5-epi-Valiolone 7-phosphate; 5-epi-Valiolone 7-phosphate; 5-epi-Valiolone; 2-Keto-5-epi-valiolone; Valienone; Valienone 7-phosphate; Salbostatin; Cetoniacytone A; Validoxylamine A; alpha-D-Sedoheptulopyranose 7-phosphate; Acarbose 7IV-phosphate; 5-epi-Valiolol 7-phosphate; 1-epi-Valienol 7-phosphate; 1,7-Diphospho-1-epi-valienol; NDP-1-epi-valienol 7-phosphate; dTDP-acarviose-7-phosphate; 1-epi-Valienol 1-phosphate; NDP-1-epi-valienol; Salbostatin 6'-phosphate; Validamine 7-phosphate; Validone 7-phosphate; Validoxylamine A 7'-phosphate; 2-Amino-5-epi-valiolone; 2-Aminovalienone; Cetoniacytone B; Validamycin B; Valienol 1-phosphate; GDP-valienol; Valienol 7-phosphate

Related pathways:
  Pentose phosphate pathway; Amino sugar and nucleotide sugar metabolism
